# RNA processing > RNA modification > rRNA/tRNA methylation > C/D small nucleolar ribonucleoprotein (snoRNP) rRNA methylation complex > Nop58 snoRNP scaffold component

Organism: Galdieria sulphuraria
Source: MapMan bin assignment (Mercator4 X4, Ensembl Plants 39)

Genes assigned to this bin (1):
- Gasu_39490 (box C/D snoRNP component Nop58)

Identifier: 16.7.7.5.3
Parent bin: RNA processing > RNA modification > rRNA/tRNA methylation > C/D small nucleolar ribonucleoprotein (snoRNP) rRNA methylation complex
